A KEGG organism pathway
Organism: Dichelobacter nodosus (Prokaryotes > Bacteria > other Gammaproteobacteria > Dichelobacter)
Genes are placed on KEGG's reference pathway by orthology. The organism may not use every step.

## Reactions
- L-Selenocysteine => L-Alanine + Hydrogen selenide. L-Selenocysteine + Reduced acceptor <=> Hydrogen selenide + L-Alanine + Acceptor (R03599, EC 4.4.1.16). Catalysed by cysteine desulfurase / selenocysteine lyase: sufS (DNO_0834).
- L-Selenomethionine => Selenomethionyl-tRNA(Met). ATP + L-Selenomethionine + tRNA(Met) <=> AMP + Diphosphate + Selenomethionyl-tRNA(Met) (R04773, EC 6.1.1.10). Catalysed by methionyl-tRNA synthetase: metG (DNO_0934).

Name of this pathway: Selenocompound metabolism - Dichelobacter nodosus
KEGG pathway dno00450
Class: Metabolism > Metabolism of other amino acids
